A KEGG organism pathway
Organism: Pyrobaculum calidifontis (Prokaryotes > Archaea > Thermoproteota > Pyrobaculum)
Derived from the reference map by orthology, which does not show that the pathway is active here.

## Reactions
- 1D-myo-Inositol 3-phosphate => myo-Inositol. 1D-myo-Inositol 3-phosphate + H2O <=> myo-Inositol + Orthophosphate (R01187, EC 3.1.3.25). Catalysed by myo-inositol-1(or 4)-monophosphatase: Pcal_0979.
- Inositol 1-phosphate => myo-Inositol. Inositol 1-phosphate + H2O <=> myo-Inositol + Orthophosphate (R01185, EC 3.1.3.25). Catalysed by myo-inositol-1(or 4)-monophosphatase: Pcal_0979.
- Glycerone phosphate => D-Glyceraldehyde 3-phosphate. D-Glyceraldehyde 3-phosphate <=> Glycerone phosphate (R01015, EC 5.3.1.1). Catalysed by triosephosphate isomerase (TIM): Pcal_0817.
- myo-Inositol 4-phosphate => myo-Inositol. myo-Inositol 4-phosphate + H2O <=> myo-Inositol + Orthophosphate (R01186, EC 3.1.3.25). Catalysed by myo-inositol-1(or 4)-monophosphatase: Pcal_0979.
- D-Glucose 6-phosphate <=> 1D-myo-Inositol 3-phosphate (R07324, EC 5.5.1.4). Catalysed by myo-inositol-1-phosphate synthase: Pcal_0544.

The pathway described above: Inositol phosphate metabolism - Pyrobaculum calidifontis
KEGG pathway pcl00562
Class: Metabolism > Carbohydrate metabolism
